# Protein translocation > nucleus

Organism: Galdieria sulphuraria
Source: MapMan bin assignment (Mercator4 X4, Ensembl Plants 39)

Protein translocation > nucleus > nucleocytoplasmic transport (20):
- Gasu_03300 (uncharacterized protein)
- Gasu_54690 (RAN GTPase-activating protein 1)
- Gasu_23070 (uncharacterized protein)
- Gasu_20890 (nucleoporin P54)
- Gasu_36860 (uncharacterized protein)
- Gasu_57590 (uncharacterized protein)
- Gasu_61000 (hypothetical protein)
- Gasu_36300 (importin alpha)
- Gasu_30740 (GTP-binding nuclear protein Ran)
- Gasu_56480 (nucleoporin interacting component family protein)
- Gasu_38200 (Ran-binding protein)
- Gasu_02720 (protein transporter)
- Gasu_14790 (nucleoporin GLE1)
- Gasu_14650 (exportin 1 (Xpo1))
- Gasu_47010 (zinc finger (CCCH-type) family protein)
- Gasu_38160 (uncharacterized protein)
- Gasu_53070 (nucleocytoplasmic transporter)
- Gasu_15130 (importin alpha)
- Gasu_53080 (E3 SUMO-protein ligase RanBP2)
- Gasu_43610 (protein transporter)

Identifier: 23.5
Parent bin: Protein translocation
Child terms with annotated genes: Protein translocation > nucleus > nucleocytoplasmic transport (20)
